AGORA2 Shigella sonnei FDAARGOS 71: Phenylalanine metabolism
Organism: Shigella sonnei FDAARGOS 71
22 reactions and 24 genes.

1. 3-hydroxycinnamate hydroxylase (3HCINNMH), EC 1.14.13.-
   3-hydroxycinnamic acid + H+ + NADH + O2 => 2,3-dihydroxicinnamic acid + H2O + NAD+  (cytosol)
   Genes: Shigella_sonnei_FDAARGOS_71__.RAST.CDS.2863

2. 3-(3-hydroxy-phenyl)propionate hydroxylase (3HPPPNH), EC 1.14.13.-
   3-(3-hydroxy-phenyl)propionate + H+ + NADH + O2 => 3-(2,3-Dihydroxyphenyl)propanoate + H2O + NAD+  (cytosol)
   Genes: Shigella_sonnei_FDAARGOS_71__.RAST.CDS.2863

3. Cinnamate dioxygenase (CINNDO), EC 1.14.12.19, 1.14.12.-
   trans-Cinnamate + H+ + NADH + O2 => cis-3-(3-carboxyethenyl)-3,5-cyclohexadiene-1,2-diol + NAD+  (cytosol)
   Genes: Shigella_sonnei_FDAARGOS_71__.RAST.CDS.453 or Shigella_sonnei_FDAARGOS_71__.RAST.CDS.454

4. 2,3-dihydroxycinnamate dehydrogenase (DHCIND), EC 1.3.1.87
   cis-3-(3-carboxyethenyl)-3,5-cyclohexadiene-1,2-diol + NAD+ => 2,3-dihydroxicinnamic acid + H+ + NADH  (cytosol)
   Genes: Shigella_sonnei_FDAARGOS_71__.RAST.CDS.456

5. 3-deoxy-D-arabino-heptulosonate 7-phosphate synthetase (DDPA), EC 4.1.2.15
   D-Erythrose 4-phosphate + H2O + Phosphoenolpyruvate => 2-Dehydro-3-deoxy-D-arabino-heptonate 7-phosphate + phosphate  (cytosol)
   Genes: unknown gene and (Shigella_sonnei_FDAARGOS_71__.RAST.CDS.3281 or Shigella_sonnei_FDAARGOS_71__.RAST.CDS.4125 or Shigella_sonnei_FDAARGOS_71__.RAST.CDS.595) and unknown gene

6. 3-dehydroquinate synthase (DHQS), EC 4.2.3.4
   2-Dehydro-3-deoxy-D-arabino-heptonate 7-phosphate => 3-Dehydroquinate + phosphate  (cytosol)
   Genes: Shigella_sonnei_FDAARGOS_71__.RAST.CDS.1412

7. 3-dehydroquinate dehydratase, irreversible (DHQTi), EC 4.2.1.10
   3-Dehydroquinate => 3-Dehydroshikimate + H2O  (cytosol)
   Genes: Shigella_sonnei_FDAARGOS_71__.RAST.CDS.4131

8. shikimate dehydrogenase (SHK3Dr), EC 1.1.1.25
   3-Dehydroshikimate + H+ + NADPH <=> NADP+ + Shikimate  (cytosol)
   Genes: Shigella_sonnei_FDAARGOS_71__.RAST.CDS.1310 or Shigella_sonnei_FDAARGOS_71__.RAST.CDS.4132

9. shikimate kinase (SHKK), EC 2.7.1.71
   ATP + Shikimate => ADP + H+ + Shikimate 5-phosphate  (cytosol)
   Genes: Shigella_sonnei_FDAARGOS_71__.RAST.CDS.1413 or Shigella_sonnei_FDAARGOS_71__.RAST.CDS.2934

10. 3-phosphoshikimate 1-carboxyvinyltransferase (PSCVT), EC 2.5.1.19
   Phosphoenolpyruvate + Shikimate 5-phosphate <=> 5-O-(1-Carboxyvinyl)-3-phosphoshikimate + phosphate  (cytosol)
   Genes: Shigella_sonnei_FDAARGOS_71__.RAST.CDS.3515

11. chorismate synthase (CHORS), EC 4.2.3.5
   5-O-(1-Carboxyvinyl)-3-phosphoshikimate => chorismate + phosphate  (cytosol)
   Genes: Shigella_sonnei_FDAARGOS_71__.RAST.CDS.194

12. chorismate mutase (CHORM), EC 5.4.99.5
   chorismate => Prephenate  (cytosol)

13. L-arogenate:2-oxoglutarate aminotransferase (LARGNAT), EC 2.6.1.57
   L-Arogenate + Oxaloacetate <=> L-aspartate + Prephenate  (cytosol)
   Genes: Shigella_sonnei_FDAARGOS_71__.RAST.CDS.2208

14. prephenate dehydratase (PPNDH), EC 4.2.1.51
   H+ + Prephenate => CO2 + H2O + keto-phenylpyruvate  (cytosol)
   Genes: Shigella_sonnei_FDAARGOS_71__.RAST.CDS.593

15. Phenylalanine Transaminase (PHETA1), EC 2.6.1.1, 2.6.1.42, 2.6.1.5, 2.6.1.57, 2.6.1.58, 2.6.1.9
   2-Oxoglutarate + L-phenylalanine <=> L-glutamate + keto-phenylpyruvate  (cytosol)
   Genes: Shigella_sonnei_FDAARGOS_71__.RAST.CDS.2208 or (Shigella_sonnei_FDAARGOS_71__.RAST.CDS.4897 and unknown gene)

16. 2-hydroxy-6-ketonona-2,4-dienedioic acid hydrolase (HKNDDH), EC 3.7.1.-
   H2O + 2-Hydroxy-6-oxonona-2,4-diene-1,9-dioate => H+ + 2-Oxopent-4-enoate + Succinate  (cytosol)
   Genes: Shigella_sonnei_FDAARGOS_71__.RAST.CDS.2895 or Shigella_sonnei_FDAARGOS_71__.RAST.CDS.2861

17. 2-oxopent-4-enoate hydratase (OP4ENH), EC 4.2.1.80
   H2O + 2-Oxopent-4-enoate => 4-Hydroxy-2-oxopentanoate  (cytosol)
   Genes: Shigella_sonnei_FDAARGOS_71__.RAST.CDS.2896

18. 4-hydroxy-2-oxopentanoate aldolase (HOPNTAL), EC 4.1.3.39
   4-Hydroxy-2-oxopentanoate => Acetaldehyde + Pyruvate  (cytosol)
   Genes: Shigella_sonnei_FDAARGOS_71__.RAST.CDS.2898

19. 2-hydroxy-6-ketononotrienedioate hydrolase (HKNTDH), EC 3.7.1.14
   H2O + 2-hydroxy-6-ketononatrienedioate => Fumarate + H+ + 2-Oxopent-4-enoate  (cytosol)
   Genes: Shigella_sonnei_FDAARGOS_71__.RAST.CDS.2895 or Shigella_sonnei_FDAARGOS_71__.RAST.CDS.2861

20. Melilotate 3-monooxygenase (MELTOX), EC 1.14.13.4
   H+ + Melilotate + NADH + O2 => 3-(2,3-Dihydroxyphenyl)propanoate + H2O + NAD+  (cytosol)
   Genes: Shigella_sonnei_FDAARGOS_71__.RAST.CDS.2863

21. Phenylpropanoate Dioxygenase (PPPNDO), EC 1.14.12.19
   H+ + NADH + O2 + Phenylpropanoate => cis-3-(3-carboxyethyl)-3,5-cyclohexadiene-1,2-diol + NAD+  (cytosol)
   Genes: Shigella_sonnei_FDAARGOS_71__.RAST.CDS.453 or Shigella_sonnei_FDAARGOS_71__.RAST.CDS.454 or (Shigella_sonnei_FDAARGOS_71__.RAST.CDS.457 and Shigella_sonnei_FDAARGOS_71__.RAST.CDS.455)

22. 2,3-dihydroxyphenylpropionate dehydrogenase (DHPPD), EC 1.3.1.87
   cis-3-(3-carboxyethyl)-3,5-cyclohexadiene-1,2-diol + NAD+ => 3-(2,3-Dihydroxyphenyl)propanoate + H+ + NADH  (cytosol)
   Genes: Shigella_sonnei_FDAARGOS_71__.RAST.CDS.456

Genes: Shigella_sonnei_FDAARGOS_71__.RAST.CDS.2863, Shigella_sonnei_FDAARGOS_71__.RAST.CDS.194, Shigella_sonnei_FDAARGOS_71__.RAST.CDS.453, Shigella_sonnei_FDAARGOS_71__.RAST.CDS.454, Shigella_sonnei_FDAARGOS_71__.RAST.CDS.3281, Shigella_sonnei_FDAARGOS_71__.RAST.CDS.4125, Shigella_sonnei_FDAARGOS_71__.RAST.CDS.595, Shigella_sonnei_FDAARGOS_71__.RAST.CDS.456, Shigella_sonnei_FDAARGOS_71__.RAST.CDS.1412, Shigella_sonnei_FDAARGOS_71__.RAST.CDS.4131, Shigella_sonnei_FDAARGOS_71__.RAST.CDS.2895, Shigella_sonnei_FDAARGOS_71__.RAST.CDS.2861, Shigella_sonnei_FDAARGOS_71__.RAST.CDS.2898, Shigella_sonnei_FDAARGOS_71__.RAST.CDS.2208, Shigella_sonnei_FDAARGOS_71__.RAST.CDS.2896, Shigella_sonnei_FDAARGOS_71__.RAST.CDS.4897, Shigella_sonnei_FDAARGOS_71__.RAST.CDS.593, Shigella_sonnei_FDAARGOS_71__.RAST.CDS.457, Shigella_sonnei_FDAARGOS_71__.RAST.CDS.455, Shigella_sonnei_FDAARGOS_71__.RAST.CDS.3515, Shigella_sonnei_FDAARGOS_71__.RAST.CDS.1310, Shigella_sonnei_FDAARGOS_71__.RAST.CDS.4132, Shigella_sonnei_FDAARGOS_71__.RAST.CDS.1413, Shigella_sonnei_FDAARGOS_71__.RAST.CDS.2934